Purine metabolism in unclassified Fournierella (metagenomic species pangenome msp_0583)
Subsystem of Gut microbiome atlas model msp_0583, a genome-scale metabolic model of unclassified Fournierella (metagenomic species pangenome msp_0583). It holds 58 reactions.
The model file names no subsystems; reactions are grouped by the subsystem or pathway that their identifiers have in BiGG, VMH, KEGG or MetaCyc, so a group may be only a fragment of its pathway.

reaction | equation | compartment | EC | gene rule | PMID
rxn00062: ATP phosphohydrolase (protein-secreting) | H2O + ATP → ADP + Phosphate + H+ | cytosol | 3.6.1.3, 3.6.1.5, 3.6.1.8, 3.6.1.15, 3.6.3.1, 3.6.3.2, 3.6.3.3, 3.6.3.4, 3.6.3.5, 3.6.3.6, 3.6.3.7, 3.6.3.8, 3.6.3.9, 3.6.3.10, 3.6.3.11, 3.6.3.12, 3.6.3.14, 3.6.3.15, 3.6.3.16, 3.6.3.17, 3.6.3.18, 3.6.3.19, 3.6.3.20, 3.6.3.21, 3.6.3.22, 3.6.3.23, 3.6.3.24, 3.6.3.25, 3.6.3.26, 3.6.3.27, 3.6.3.28, 3.6.3.29, 3.6.3.30, 3.6.3.31, 3.6.3.32, 3.6.3.33, 3.6.3.34, 3.6.3.35, 3.6.3.36, 3.6.3.37, 3.6.3.38, 3.6.3.39, 3.6.3.40, 3.6.3.41, 3.6.3.42, 3.6.3.43, 3.6.3.44, 3.6.3.46, 3.6.3.47, 3.6.3.48, 3.6.3.49, 3.6.3.50, 3.6.3.51, 3.6.3.52, 3.6.3.53, 3.6.4.1, 3.6.4.2, 3.6.4.3, 3.6.4.4, 3.6.4.5, 3.6.4.6, 3.6.4.7, 3.6.4.8, 3.6.4.9, 3.6.4.10, 3.6.4.11, 3.6.1.- | - | -
rxn00097: ATP:AMP phosphotransferase | ATP + AMP ⇌ 2 ADP | cytosol | 2.7.4.3 | - | -
rxn00114: ATP:carbamate phosphotransferase | ATP + CO2 + NH3 ⇌ ADP + H+ + Carbamoylphosphate | cytosol | 2.7.2.2 | - | -
rxn00132: Adenosine 5'-monophosphate phosphohydrolase | H2O + AMP → Phosphate + H+ + Adenosine | cytosol | 3.1.3.5, 3.1.3.5 | - | -
rxn01138: Adenosine:orthophosphate ribosyltransferase | Phosphate + H+ + Adenosine ⇌ Adenine + Ribose 1-phosphate | cytosol | 2.4.2.1 | - | -
rxn00139: AMP:pyrophosphate phosphoribosyltransferase | PRPP + Adenine → PPi + AMP | cytosol | 2.4.2.7, 2.4.2.8 | - | -
rxn01859: Deoxyadenosine:orthophosphate ribosyltransferase | Phosphate + H+ + Deoxyadenosine ⇌ Adenine + deoxyribose-1-phosphate | cytosol | 2.4.2.1, 2.4.2.4 | - | -
rxn01446: Deoxyguanosine:orthophosphate ribosyltransferase | Phosphate + H+ + Deoxyguanosine ⇌ Guanine + deoxyribose-1-phosphate | cytosol | 2.4.2.1, 2.4.2.4 | - | -
rxn00915: GMP:pyrophosphate phosphoribosyltransferase | PRPP + Guanine → PPi + GMP | cytosol | 2.4.2.7, 2.4.2.8, 2.4.2.22 | - | -
rxn00239: ATP:(d)GMP phosphotransferase | ATP + GMP ⇌ ADP + GDP | cytosol | 2.7.4.8 | - | -
rxn00913: Guanosine 5'-monophosphate phosphohydrolase | H2O + GMP → Phosphate + H+ + Guanosine | cytosol | 3.1.3.5, 3.1.3.5 | - | -
rxn01548: guanosine:orthophosphate ribosyltransferase | Phosphate + H+ + Guanosine ⇌ Guanine + Ribose 1-phosphate | cytosol | 2.4.2.1, 2.4.2.15 | - | -
rxn01225: Guanine aminohydrolase | H2O + H+ + Guanine → NH3 + XAN | cytosol | 3.5.4.3 | - | -
rxn01297: Xanthine:NAD+ oxidoreductase | H2O + NAD + HYXN ⇌ NADH + H+ + XAN | cytosol | 1.17.1.4, 1.1.1.204 | - | -
rxn01522: xanthine:NAD+ oxidoreductase | H2O + NAD + XAN → NADH + H+ + Urate | cytosol | 1.17.1.4, 1.1.1.204 | - | -
rxn01544: XMP:pyrophosphate phosphoribosyltransferase | PRPP + XAN → PPi + XMP | cytosol | 2.4.2.22, 2.4.2.8 | - | -
rxn00834: IMP:NAD+ oxidoreductase | H2O + NAD + IMP ⇌ NADH + H+ + XMP | cytosol | 1.1.1.205 | - | -
rxn00916: Xanthosine-5'-phosphate:ammonia ligase (AMP-forming) | ATP + NH3 + XMP ⇌ PPi + AMP + H+ + GMP | cytosol | 6.3.4.1, 6.3.5.2 | - | -
rxn00917: Xanthosine-5'-phosphate:L-glutamine amido-ligase (AMP-forming) | H2O + ATP + L-Glutamine + XMP → PPi + AMP + L-Glutamate + H+ + GMP | cytosol | 6.3.5.2 | - | -
rxn01961: Xanthosine 5'-phosphate phosphohydrolase | H2O + XMP → Phosphate + H+ + Xanthosine | cytosol | 3.1.3.5, 3.1.3.5 | - | -
rxn01649: Xanthosine:orthophosphate ribosyltransferase | Phosphate + H+ + Xanthosine ⇌ XAN + Ribose 1-phosphate | cytosol | 2.4.2.1 | - | -
rxn01358: inosine:orthophosphate ribosyltransferase | Phosphate + H+ + Inosine ⇌ HYXN + Ribose 1-phosphate | cytosol | 2.4.2.1, 2.4.2.15 | - | -
rxn00836: IMP:pyrophosphate phosphoribosyltransferase | PRPP + HYXN → PPi + IMP | cytosol | 2.4.2.8 | - | -
rxn00831: Inosine 5'-monophosphate phosphohydrolase | H2O + IMP → Phosphate + H+ + Inosine | cytosol | 3.1.3.5, 3.1.3.5 | - | -
rxn00832: IMP 1,2-hydrolase (decyclizing) | H2O + IMP ⇌ FAICAR | cytosol | 3.5.4.10 | - | -
rxn01985: Deoxyinosine:orthophosphate ribosyltransferase | Phosphate + H+ + Deoxyinosine ⇌ HYXN + deoxyribose-1-phosphate | cytosol | 2.4.2.1, 2.4.2.4 | - | -
rxn00140: Adenosine 3',5'-phosphate 5'-nucleotidohydrolase | H2O + cAMP → AMP | cytosol | 3.1.4.17 | - | -
rxn00301: Guanosine 5'-triphosphate pyrophosphohydrolase | H2O + GTP → PPi + GMP | cytosol | 3.6.1.8, 3.6.1.19 | - | -
rxn00303: ATP:GTP 3'-pyrophosphotransferase | ATP + GTP → AMP + Guanosine 5'-triphosphate,3'-diphosphate | cytosol | 2.7.6.5 | - | -
rxn02449: Guanosine 3'-diphosphate 5'-triphosphate 5'-phosphohydrolase | H2O + Guanosine 5'-triphosphate,3'-diphosphate → Phosphate + H+ + Guanosine 3',5'-bis(diphosphate) | cytosol | 3.6.1.11, 3.6.1.40 | - | -
rxn00242: Guanosine-3',5'-bis(diphosphate) 3'-pyrophosphohydrolase | H2O + Guanosine 3',5'-bis(diphosphate) → PPi + GDP | cytosol | 3.1.7.2 | - | -
rxn00304: GTP:pyruvate O2-phosphotransferase | GDP + Phosphoenolpyruvate → Pyruvate + GTP | cytosol | 2.7.1.40 | - | -
rxn00514: Inosine 5'-triphosphate pyrophosphohydrolase | H2O + ITP → PPi + IMP | cytosol | 3.6.1.8, 3.6.1.19 | - | -
rxn00775: ADPribose ribophosphohydrolase | H2O + ADPribose → AMP + ribose-5-phosphate | cytosol | 3.6.1.13 | - | -
rxn00790: 5-Phosphoribosylamine:pyrophosphate phosphoribosyltransferase | H2O + L-Glutamine + PRPP → PPi + L-Glutamate + 5-Phosphoribosylamine | cytosol | 2.4.2.14 | - | -
rxn02895: 5-Phospho-D-ribosylamine:glycine ligase (ADP-forming) | ATP + Glycine + 5-Phosphoribosylamine → ADP + Phosphate + H+ + GAR | cytosol | 6.3.4.13 | - | -
rxn03004: 10-Formyltetrahydrofolate:5'-phosphoribosylglycinamide | 10-Formyltetrahydrofolate + GAR → H+ + Tetrahydrofolate + N-Formyl-GAR | cytosol | 2.1.2.2 | - | -
rxn03084: 5'-Phosphoribosylformylglycinamide:L-glutamine amido-ligase | H2O + ATP + L-Glutamine + N-Formyl-GAR → ADP + Phosphate + L-Glutamate + H+ + 5'-Phosphoribosylformylglycinamidine | cytosol | 6.3.5.3 | - | -
rxn02937: 2-(Formamido)-N1-(5-phosphoribosyl)acetamidine cyclo-ligase | ATP + 5'-Phosphoribosylformylglycinamidine ⇌ ADP + Phosphate + H+ + AIR | cytosol | 6.3.3.1 | - | -
rxn00800: N6-(1,2-Dicarboxyethyl)AMP AMP-lyase | Adenylosuccinate ⇌ AMP + Fumarate | cytosol | 4.3.2.2 | - | -
rxn03136: 1-(5'-Phosphoribosyl)-5-amino-4-(N-succinocarboxamide)-imidazole | SAICAR ⇌ Fumarate + AICAR | cytosol | 4.3.2.2 | - | -
rxn03137: 10-Formyltetrahydrofolate:5'-phosphoribosyl-5-amino-4- | 10-Formyltetrahydrofolate + AICAR → Tetrahydrofolate + FAICAR | cytosol | 2.1.2.3 | - | -
rxn01962: XTP pyrophosphohydrolase | H2O + XTP → PPi + XMP | cytosol | 3.6.1.19 | - | -
rxn02518: 2'-Deoxyinosine-5'-triphosphate pyrophosphohydrolase | H2O + dITP → PPi + dIMP | cytosol | 3.6.1.19 | - | -
rxn02521: 2',3'-Cyclic AMP 3'-nucleotidohydrolase | H2O + 2',3'-Cyclic AMP → 3'-AMP | cytosol | 3.1.4.16 | - | -
rxn01139: 3'-Adenosine monophosphate phosphohydrolase | H2O + 3'-AMP → Phosphate + H+ + Adenosine | cytosol | 3.1.3.6 | - | -
rxn03039: 1-(5'-Phosphoribosyl)-5-amino-4-imidazolecarboxamide:pyrophosphate | PRPP + 5-Amino-4-imidazolecarboxyamide → PPi + AICAR | cytosol | 2.4.2.7 | - | -
rxn03147: 1-(5-Phosphoribosyl)-5-amino-4-carboxyimidazole:L-aspartate ligase | ATP + L-Aspartate + 5'-Phosphoribosyl-4-carboxy-5-aminoimidazole → ADP + Phosphate + 2 H+ + SAICAR | cytosol | 6.3.2.6 | - | -
rxn03483: 2',3'-Cyclic GMP 3'-nucleotidohydrolase | H2O + 2',3'-Cyclic GMP → Gp | cytosol | 3.1.4.16 | - | -
rxn01549: Guanosine 3'-phosphate phosphohydrolase | H2O + Gp → Phosphate + H+ + Guanosine | cytosol | 3.1.3.6 | - | -
rxn05115: 5-carboxyamino-1-(5-phospho-D-ribosyl)imidazole carboxymutase | 5'-Phosphoribosyl-4-carboxy-5-aminoimidazole → H+ + 5-phosphoribosyl-5-carboxyaminoimidazole | cytosol | 5.4.99.18 | - | -
rxn05233: Ribonucleotide reductase: GDP | GDP + trdrd → H2O + dGDP + trdox | cytosol | 1.17.4.1 | - | -
rxn01354: dATP:pyruvate O2-phosphotransferase | Phosphoenolpyruvate + dGDP → Pyruvate + dGTP | cytosol | 2.7.1.40 | - | -
rxn01351: 2'-Deoxyguanosine 5'-triphosphate pyrophosphohydrolase | H2O + dGTP → PPi + dGMP | cytosol | 3.6.1.19 | - | -
rxn01445: 2'-Deoxyguanosine 5'-monophosphate phosphohydrolase | H2O + dGMP → Phosphate + H+ + Deoxyguanosine | cytosol | 3.1.3.5, 3.1.3.5 | - | -
rxn01352: dGTP triphosphohydrolase | H+ + Deoxyguanosine + Triphosphate → H2O + dGTP | cytosol | 3.1.5.1 | - | -
rxn01509: ATP:(d)GMP phosphotransferase | ATP + dGMP ⇌ ADP + dGDP | cytosol | 2.7.4.12, 2.7.4.8 | - | -
rxn05234: Ribonucleotide reductase: GTP | GTP + trdrd → H2O + dGTP + trdox | cytosol | 1.17.4.2 | - | -